Selenocysteinyl-tRNA(Sec) biosynthesis in Roseovarius bejariae

Class: Aminoacyl-tRNA biosynthesis. Proteins placed by automatic annotation (unreviewed entries).

Sub-pathway: L-seryl-tRNA(Sec) from L-serine and tRNA(Sec)
Step 1 of 1: serine--tRNA ligase (EC 6.1.1.11). Genes: serS (FDP25_13270, A0A844CNL0)
  tRNA(Sec) + L-serine + ATP = L-seryl-tRNA(Sec) + AMP + diphosphate + H(+) [RHEA:42580]
  tRNA(Ser) + L-serine + ATP = L-seryl-tRNA(Ser) + AMP + diphosphate + H(+) [RHEA:12292]
